MapMan bin: Photosynthesis > photophosphorylation > photosystem II > assembly > assembly factor (HCF243)
Species: Cucumis sativus
Database: MapMan bin assignment (MapMan store resource 536)
Identifier: 1.1.1.3.6
Parent bin: Photosynthesis > photophosphorylation > photosystem II > assembly

Genes assigned to this bin (1):
- csav3_3g019580
